Pathway: Glyoxylate and dicarboxylate metabolism - Anaeromyxobacter dehalogenans 2CP-1
KEGG pathway acp00630
Organism: Anaeromyxobacter dehalogenans 2CP-1 (Prokaryotes > Bacteria > Myxococcota > Anaeromyxobacter)
The steps and any description are KEGG's general ones. This genome's genes are matched to them by orthology.
Class: Metabolism > Carbohydrate metabolism

[Glyoxylate cycle (module M00012, complete in this genome)]
(1) Acetyl-CoA + Oxaloacetate <=> Citrate. Citrate + CoA <=> Acetyl-CoA + H2O + Oxaloacetate (R00351, EC 2.3.3.1). Catalysed by citrate synthase: A2cp1_3811.
(2) Citrate <=> cis-Aconitate. Citrate <=> cis-Aconitate + H2O (R01325, EC 4.2.1.3). Catalysed by aconitate hydratase: A2cp1_3806; aconitate hydratase 2 / 2-methylisocitrate dehydratase: A2cp1_1341.
(3) cis-Aconitate <=> Isocitrate. Isocitrate <=> cis-Aconitate + H2O (R01900, EC 4.2.1.3). Catalysed by aconitate hydratase: A2cp1_3806; aconitate hydratase 2 / 2-methylisocitrate dehydratase: A2cp1_1341.
(4) Isocitrate => Glyoxylate. Isocitrate <=> Succinate + Glyoxylate (R00479, EC 4.1.3.1). Catalysed by isocitrate/methylisocitrate lyase: A2cp1_1726.
(5) Acetyl-CoA + Glyoxylate <=> (S)-Malate. (S)-Malate + CoA <=> Acetyl-CoA + H2O + Glyoxylate (R00472, EC 2.3.3.9). Catalysed by malate synthase: A2cp1_3198, A2cp1_4047.
(6) (S)-Malate <=> Oxaloacetate. (S)-Malate + NAD+ <=> Oxaloacetate + NADH + H+ (R00342, EC 1.1.1.37). Catalysed by malate dehydrogenase: A2cp1_1722, A2cp1_2322.

[Propanoyl-CoA metabolism, propanoyl-CoA => succinyl-CoA (module M00741, partly present)]
(1) Propanoyl-CoA => (S)-Methylmalonyl-CoA. ATP + Propanoyl-CoA + HCO3- <=> ADP + Orthophosphate + (S)-Methylmalonyl-CoA (R01859, EC 6.4.1.3). Catalysed by propionyl-CoA carboxylase beta subunit: A2cp1_0271.
(2) (S)-Methylmalonyl-CoA => (R)-Methylmalonyl-CoA. (R)-Methylmalonyl-CoA <=> (S)-Methylmalonyl-CoA (R02765, EC 5.1.99.1). Catalysed by methylmalonyl-CoA/ethylmalonyl-CoA epimerase: A2cp1_4223.
(3) (R)-Methylmalonyl-CoA <=> Succinyl-CoA (R00833, EC 5.4.99.2). Catalysed by methylmalonyl-CoA mutase, N-terminal domain: A2cp1_0281, A2cp1_2096; methylmalonyl-CoA mutase, C-terminal domain: A2cp1_2098.

[Further reactions]
Acetyl-CoA => Acetoacetyl-CoA. 2 Acetyl-CoA <=> CoA + Acetoacetyl-CoA (R00238, EC 2.3.1.9). Catalysed by acetyl-CoA C-acetyltransferase: A2cp1_1594.
(R)-3-Hydroxybutanoyl-CoA => Crotonoyl-CoA. (R)-3-Hydroxybutanoyl-CoA <=> Crotonoyl-CoA + H2O (R03027, EC 4.2.1.55). Catalysed by 3-hydroxybutyryl-CoA dehydratase: A2cp1_2872.
(2S)-Ethylmalonyl-CoA <=> (2R)-Ethylmalonyl-CoA (R09979, EC 5.1.99.1). Catalysed by methylmalonyl-CoA/ethylmalonyl-CoA epimerase: A2cp1_4223.
2-Phosphoglycolate => Glycolate. 2-Phosphoglycolate + H2O <=> Glycolate + Orthophosphate (R01334, EC 3.1.3.18). Catalysed by phosphoglycolate phosphatase: A2cp1_1245.
Glycolate + Oxygen <=> Glyoxylate + Hydrogen peroxide (R00475, EC 1.1.3.15). Catalysed by glycolate dehydrogenase FAD-linked subunit: A2cp1_2000, A2cp1_3047; glycolate dehydrogenase FAD-binding subunit: A2cp1_3046; glycolate dehydrogenase iron-sulfur subunit: A2cp1_3045.
Glyoxylate + L-Glutamate => 2-Oxoglutarate + Glycine. Glycine + 2-Oxoglutarate <=> Glyoxylate + L-Glutamate (R00372, EC 2.6.1.44). Catalysed by alanine-glyoxylate transaminase / serine-glyoxylate transaminase / serine-pyruvate transaminase: A2cp1_3194.
Glyoxylate => Glycine. L-Alanine + Glyoxylate <=> Pyruvate + Glycine (R00369, EC 2.6.1.44). Catalysed by alanine-glyoxylate transaminase / serine-glyoxylate transaminase / serine-pyruvate transaminase: A2cp1_3194.
Glycine => L-Serine. 5,10-Methylenetetrahydrofolate + Glycine + H2O <=> Tetrahydrofolate + L-Serine (R00945, EC 2.1.2.1). Catalysed by glycine hydroxymethyltransferase: A2cp1_2928.
L-Serine + Glyoxylate <=> Hydroxypyruvate + Glycine (R00588, EC 2.6.1.45). Catalysed by alanine-glyoxylate transaminase / serine-glyoxylate transaminase / serine-pyruvate transaminase: A2cp1_3194.
Hydroxypyruvate => D-Glycerate. D-Glycerate + NAD+ <=> Hydroxypyruvate + NADH + H+ (R01388, EC 1.1.1.26). Catalysed by glyoxylate reductase: A2cp1_2087.
Glycine => Ammonia. Glycine + Tetrahydrofolate + NAD+ <=> 5,10-Methylenetetrahydrofolate + Ammonia + CO2 + NADH + H+ (R01221, EC 1.4.1.27). Catalysed by glycine cleavage system P protein (glycine dehydrogenase) subunit 1: A2cp1_2716; glycine cleavage system P protein (glycine dehydrogenase) subunit 2: A2cp1_2717; dihydrolipoyl dehydrogenase: A2cp1_2108; glycine cleavage system T protein (aminomethyltransferase): A2cp1_2714; glycine cleavage system H protein: A2cp1_1642, A2cp1_1958, A2cp1_1960, A2cp1_2715, A2cp1_4273.
Formate <=> CO2. Formate + NAD+ <=> H+ + CO2 + NADH (R00519, EC 1.17.1.9). Catalysed by formate dehydrogenase major subunit: A2cp1_0876, A2cp1_1868, A2cp1_3894; formate dehydrogenase iron-sulfur subunit: A2cp1_0875, A2cp1_1869, A2cp1_3895; formate dehydrogenase subunit gamma: A2cp1_3896.
Glycolate => Glyoxylate. Glycolate + Acceptor <=> Glyoxylate + Reduced acceptor (R00476, EC 1.1.99.14). Catalysed by glycolate dehydrogenase FAD-linked subunit: A2cp1_2000, A2cp1_3047; glycolate dehydrogenase FAD-binding subunit: A2cp1_3046; glycolate dehydrogenase iron-sulfur subunit: A2cp1_3045.
Glycolate <=> Glyoxylate. Glycolate + NAD+ <=> Glyoxylate + NADH + H+ (R00717, EC 1.1.1.26). Catalysed by glyoxylate reductase: A2cp1_2087.
L-Glutamate => L-Glutamine. ATP + L-Glutamate + Ammonia <=> ADP + Orthophosphate + L-Glutamine (R00253, EC 6.3.1.2). Catalysed by glutamine synthetase: A2cp1_4408.
D-Glycerate => 2-Phospho-D-glycerate. D-Glycerate + ATP <=> 2-Phospho-D-glycerate + ADP (R08572, EC 2.7.1.165). Catalysed by glycerate 2-kinase: A2cp1_4112.
Acetate => Acetyl-CoA. ATP + Acetate + CoA <=> AMP + Diphosphate + Acetyl-CoA (R00235, EC 6.2.1.1). Catalysed by acetyl-CoA synthetase: A2cp1_2800, A2cp1_3543.
N-Formylderivatives => Formate. 10-Formyltetrahydrofolate + H2O <=> Formate + Tetrahydrofolate (R00944, EC 3.5.1.10). Catalysed by formyltetrahydrofolate deformylase: A2cp1_1951.

[Compounds on the reference map, across all species]
Oxygen; CO2; Ammonia; Pyruvate; Acetyl-CoA; L-Glutamate; 2-Oxoglutarate; Hydrogen peroxide; Acetate; Oxaloacetate; Glycine; Succinate; Glyoxylate; Formate; L-Glutamine; L-Serine; Succinyl-CoA; Propanoyl-CoA; Glycerone phosphate; Butanoyl-CoA; (S)-Malate; Citrate; Glycolate; Hydroxypyruvate; 3-Phospho-D-glycerate; Oxalate; D-Glycerate; Glycolaldehyde; Isocitrate; Oxalyl-CoA; Acetoacetyl-CoA; cis-Aconitate; meso-Tartaric acid; 2-Phospho-D-glycerate; (S)-Methylmalonyl-CoA; Formyl-CoA; Crotonoyl-CoA; Pentanoyl-CoA; (R,R)-Tartaric acid; Dihydroxyfumarate; 2-Phosphoglycolate; 4-Hydroxy-2-oxoglutarate; 2-Hydroxy-3-oxopropanoate; D-Ribulose 1,5-bisphosphate; (R)-Methylmalonyl-CoA; Ethylene glycol; Mesaconate; 3-Ethylmalate; 3-Oxalomalate; 3-Propylmalate; Formyl phosphate; 2-Hydroxy-3-oxoadipate; 2-Hydroxy-3-oxosuccinate; trans-2,3-Epoxysuccinate; (R)-3-Hydroxybutanoyl-CoA; L-threo-3-Methylaspartate; L-Malyl-CoA; L-erythro-3-Methylmalyl-CoA; 2-Methylfumaryl-CoA; N-Formylderivatives; (2S)-Ethylmalonyl-CoA; (2S)-Methylsuccinyl-CoA; (2R)-Ethylmalonyl-CoA; D-Ribulose 1-phosphate

[Modules complete in this genome]
Glyoxylate cycle (M00012)
Glycine cleavage system (M00621)

[Related pathways]
Glycolysis / Gluconeogenesis; Citrate cycle (TCA cycle); Pentose phosphate pathway; Ascorbate and aldarate metabolism; Fatty acid degradation; Purine metabolism; Alanine, aspartate and glutamate metabolism; Glycine, serine and threonine metabolism; Pyruvate metabolism; Carbon fixation by Calvin cycle; Vitamin B6 metabolism; Nitrogen metabolism
